Organism: Oceanobacillus sojae. Proteins placed by automatic annotation (unreviewed entries).

Sub-pathway: ppGpp from GTP
Step 1 of 2: GTP diphosphokinase (EC 2.7.6.5). Genes: relA (OSO01_02210, A0A511ZDH6)
  GTP + ATP = guanosine 3'-diphosphate 5'-triphosphate + AMP [RHEA:22088]

Not placed at a step:
Other members. Genes: OSO01_27860 (A0A511ZKS3), OSO01_46890 (A0A511ZR73)

Pathway: ppGpp biosynthesis (purine metabolism) in Oceanobacillus sojae.
